Pathway: Amino sugar and nucleotide sugar metabolism - Apilactobacillus apinorum
KEGG pathway aapn00520
Organism: Apilactobacillus apinorum (Prokaryotes > Bacteria > Bacilli > Apilactobacillus)
Projected from a reference pathway through KEGG orthologs, so not all of it need apply to this organism.
Class: Metabolism > Glycan biosynthesis and metabolism

[UDP-MurNAc biosynthesis, Fru-6P => UDP-MurNAc (module M00995, complete in this genome)]
1) D-Fructose 6-phosphate => D-Glucosamine 6-phosphate. L-Glutamine + D-Fructose 6-phosphate <=> L-Glutamate + D-Glucosamine 6-phosphate (R00768, EC 2.6.1.16). Catalysed by glutamine---fructose-6-phosphate transaminase (isomerizing): AAPFHON13_04220.
2) D-Glucosamine 6-phosphate <=> alpha-D-Glucosamine 1-phosphate. alpha-D-Glucosamine 1-phosphate <=> D-Glucosamine 6-phosphate (R02060, EC 5.4.2.10). Catalysed by phosphoglucosamine mutase: AAPFHON13_04210.
3) alpha-D-Glucosamine 1-phosphate => N-Acetyl-alpha-D-glucosamine 1-phosphate. Acetyl-CoA + alpha-D-Glucosamine 1-phosphate <=> CoA + N-Acetyl-alpha-D-glucosamine 1-phosphate (R05332, EC 2.3.1.157). Catalysed by bifunctional UDP-N-acetylglucosamine pyrophosphorylase / glucosamine-1-phosphate N-acetyltransferase: AAPFHON13_02850.
4) N-Acetyl-alpha-D-glucosamine 1-phosphate => UDP-N-acetyl-alpha-D-glucosamine. UTP + N-Acetyl-alpha-D-glucosamine 1-phosphate <=> Diphosphate + UDP-N-acetyl-alpha-D-glucosamine (R00416, EC 2.7.7.23). Catalysed by bifunctional UDP-N-acetylglucosamine pyrophosphorylase / glucosamine-1-phosphate N-acetyltransferase: AAPFHON13_02850.
5) UDP-N-acetyl-alpha-D-glucosamine => UDP-N-acetyl-3-(1-carboxyvinyl)-D-glucosamine. Phosphoenolpyruvate + UDP-N-acetyl-alpha-D-glucosamine <=> UDP-N-acetyl-3-(1-carboxyvinyl)-D-glucosamine + Orthophosphate (R00660, EC 2.5.1.7). Catalysed by UDP-N-acetylglucosamine 1-carboxyvinyltransferase: AAPFHON13_04740, AAPFHON13_02930.
6) UDP-N-acetyl-3-(1-carboxyvinyl)-D-glucosamine => UDP-N-acetylmuramate. UDP-N-acetylmuramate + NAD+ <=> UDP-N-acetyl-3-(1-carboxyvinyl)-D-glucosamine + NADH + H+ (R03191, EC 1.3.1.98). Catalysed by UDP-N-acetylmuramate dehydrogenase: AAPFHON13_04160. Alternatively: UDP-N-acetylmuramate + NADP+ <=> UDP-N-acetyl-3-(1-carboxyvinyl)-D-glucosamine + NADPH + H+ (R03192, EC 1.3.1.98). Catalysed by UDP-N-acetylmuramate dehydrogenase: AAPFHON13_04160.

[UDP-Glc biosynthesis, Glc => UDP-Glc (module M00549, complete in this genome)]
1) alpha-D-Glucose => alpha-D-Glucose 6-phosphate. ATP + alpha-D-Glucose <=> ADP + alpha-D-Glucose 6-phosphate (R01786, EC 2.7.1.2). Catalysed by glucokinase: AAPFHON13_07150.
2) alpha-D-Glucose 6-phosphate <=> D-Glucose 1-phosphate. D-Glucose 1-phosphate <=> alpha-D-Glucose 6-phosphate (R00959, EC 5.4.2.2). Catalysed by phosphoglucomutase: AAPFHON13_12140.
3) D-Glucose 1-phosphate <=> UDP-glucose. UTP + D-Glucose 1-phosphate <=> Diphosphate + UDP-glucose (R00289, EC 2.7.7.9). Catalysed by UTP--glucose-1-phosphate uridylyltransferase: AAPFHON13_03950.

[Further reactions]
UDP-glucose <=> UDP-alpha-D-galactose (R00291, EC 5.1.3.2). Catalysed by UDP-glucose 4-epimerase: AAPFHON13_11990.
UDP-N-acetyl-alpha-D-glucosamine <=> UDP-N-acetyl-D-mannosamine (R00420, EC 5.1.3.14). Catalysed by UDP-N-acetylglucosamine 2-epimerase (non-hydrolysing): AAPFHON13_09840.
Chitobiose => N-Acetyl-D-glucosamine. Chitobiose + H2O <=> 2 N-Acetyl-D-glucosamine (R00022, EC 3.2.1.52). Catalysed by hexosaminidase: AAPFHON13_08310.
alpha-D-Glucose 6-phosphate <=> beta-D-Fructose 6-phosphate (R02740, EC 5.3.1.9). Catalysed by glucose-6-phosphate isomerase: AAPFHON13_01180.
alpha-D-Glucose 6-phosphate <=> D-Fructose 6-phosphate (R13199, EC 5.3.1.9). Catalysed by glucose-6-phosphate isomerase: AAPFHON13_01180.
D-Fructose => D-Fructose 6-phosphate. ATP + D-Fructose <=> ADP + D-Fructose 6-phosphate (R00760, EC 2.7.1.4). Catalysed by fructokinase: AAPFHON13_01170, AAPFHON13_01190, AAPFHON13_13780.

[Modules complete in this genome]
UDP-Glc biosynthesis, Glc => UDP-Glc (M00549)
UDP-GlcNAc biosynthesis, prokaryotes, Fru-6P => UDP-GlcNAc (M00909)
UDP-MurNAc biosynthesis, Fru-6P => UDP-MurNAc (M00995)
